A KEGG organism pathway
Organism: Nonlabens marinus (Prokaryotes > Bacteria > Bacteroidota > Nonlabens)
Genes are placed on KEGG's reference pathway by orthology. The organism may not use every step.
Only part of this genome's gene assignments is listed here.

[Reactions]
  6-Hydroxyhexanoic acid => Adipate semialdehyde. 6-Hydroxyhexanoic acid + NADP+ <=> Adipate semialdehyde + NADPH + H+ (R05231, EC 1.1.1.2). Catalysed by alcohol dehydrogenase (NADP+): NMS_1602.
  Cyclohexane => Cyclohexanol. Cyclohexane + Oxygen + NADH + H+ <=> Cyclohexanol + NAD+ + H2O (R06945, EC 1.14.15.3). Catalysed by alkane 1-monooxygenase: NMS_0830.

Name of this pathway: Caprolactam degradation - Nonlabens marinus
KEGG pathway nmf00930
Class: Metabolism > Xenobiotics biodegradation and metabolism
